Reactions with no subsystem in Tuber melanosporum (strain Mel28)
Subsystem of Path2Models BMID000000141477, a genome-scale metabolic model of Tuber melanosporum (strain Mel28). It holds 23 reactions and 36 genes.

1. O3-acetyl-L-serine:thiosulfate 2-amino-2-carboxyethyltransferase (reducing, L-cysteine-forming) (MNXR15807_i), EC 2.5.1.47, 2.5.1.49, 4.2.99.8
   H(+) + thioredoxin + trioxidosulfanidosulfate(1-) + O-acetyl-L-serine zwitterion <-> thioredoxin disulfide + acetate + L-cysteine zwitterion + HSO(3)(-)  (intracellular)
   Genes: GSTUM_00003830001 or GSTUM_00008902001 or GSTUM_00009485001
   KEGG R04859

2. citrate oxaloacetate-lyase (forming acetate from the pro-S carboxymethyl group of citrate) (MNXR1171_i), EC 4.1.3.6
   citrate <-> acetate + oxaloacetate  (intracellular)
   Genes: GSTUM_00002237001 or GSTUM_00004657001 or GSTUM_00005662001 or GSTUM_00005664001 or GSTUM_00006485001
   KEGG R00362

3. R02508 (MNXR15065_i), EC 2.5.1.48
   H(+) + succinate(2-) + cystathionine <-> L-cysteine zwitterion + O-succinyl-L-homoserinate(1-)  (intracellular)
   Genes: GSTUM_00009043001
   KEGG R02508

4. R03157 (MNXR15262_i), EC 3.1.2.4, 6.2.1.-
   CoA + ATP + 3-hydroxypropanoate <-> 3-hydroxypropanoyl-CoA(4-) + ADP + phosphate  (intracellular)
   Genes: GSTUM_00007620001
   KEGG R03157

5. methanol:hydrogen-peroxide oxidoreductase (MNXR4427_i), EC 1.11.1.21, 1.11.1.6, 1.11.1.7
   2 H2O + formaldehyde <-> methanol + hydrogen peroxide  (intracellular)
   Genes: GSTUM_00005092001 or GSTUM_00010313001
   KEGG R00602

6. Cystathionine L-homocysteine-lyase (deaminating) (MNXR14767_i), EC 4.4.1.8
   H2O + cystathionine <-> homocysteine zwitterion + NH4(+) + pyruvate  (intracellular)
   Genes: GSTUM_00006346001
   KEGG R01285

7. 2-Acetolactate pyruvate-lyase (carboxylating) (MNXR56370_i), EC 2.2.1.6
   pyruvate + 2-Hydroxyethyl-ThPP <-> H(+) + 2-acetyllactate + Thiamine diphosphate  (intracellular)
   Genes: GSTUM_00003893001 or GSTUM_00009396001
   KEGG R03050, R04672

8. pyruvate:NAD+ 2-oxidoreductase (CoA-acetylating) (MNXR4132_i), EC 1.2.1.-, 1.2.1.51, 1.2.4.1, 1.8.1.4, 2.3.1.12
   CoA + pyruvate + NAD(+) <-> NADH(2-) + CO(2) + acetyl-CoA(4-)  (intracellular)
   Genes: GSTUM_00001753001 or GSTUM_00002455001 or GSTUM_00007439001 or GSTUM_00007537001
   KEGG R00209

9. 3-methyl-2-oxobutanoate:[dihydrolipoyllysine-residue (2-methylpropanoyl)transferase] lipoyllysine 2-oxidoreductase (decarboxylating, acceptor-2-methylpropanoylating) (MNXR48459_i), EC 1.2.4.4
   H(+) + 3-methyl-2-oxobutanoate + Enzyme N6-(lipoyl)lysine <-> CO(2) + [Dihydrolipoyllysine-residue (2-methylpropanoyl)transferase] S-(2-methylpropanoyl)dihydrolipoyllysine  (intracellular)
   Genes: GSTUM_00000127001 or GSTUM_00006975001
   KEGG R01701

10. (S)-3-Methyl-2-oxopentanoate:[dihydrolipoyllysine-residue (2-methylpropanoyl)transferase] lipoyllysine 2-oxidoreductase (decarboxylating, acceptor-2-methylpropanoylating) (MNXR48658_i), EC 1.2.4.4
   H(+) + (S)-3-methyl-2-oxovalerate + Enzyme N6-(lipoyl)lysine <-> CO(2) + [Dihydrolipoyllysine-residue (2-methylpropanoyl)transferase] S-(2-methylbutanoyl)dihydrolipoyllysine  (intracellular)
   Genes: GSTUM_00000127001 or GSTUM_00006975001
   KEGG R04225

11. 4-methyl-2-oxopentanoate:[dihydrolipoyllysine-residue (2-methylpropanoyl)transferase] lipoyllysine 2-oxidoreductase (decarboxylating, acceptor-2-methylpropanoylating) (MNXR48460_i), EC 1.2.4.4
   H(+) + 4-methyl-2-oxopentanoate + Enzyme N6-(lipoyl)lysine <-> CO(2) + [Dihydrolipoyllysine-residue (2-methylpropanoyl)transferase] S-(3-methylbutanoyl)dihydrolipoyllysine  (intracellular)
   Genes: GSTUM_00000127001 or GSTUM_00006975001
   KEGG R01702

12. 2-Oxoglutarate dehydrogenase complex (MNXR595_i), EC 1.2.1.52, 1.2.4.2, 1.8.1.4, 2.3.1.61
   CoA + 2-oxoglutarate + NAD(+) <-> NADH(2-) + CO(2) + succinyl-CoA(5-)  (intracellular)
   Genes: GSTUM_00000274001 or GSTUM_00000661001 or GSTUM_00007439001
   KEGG R08549

13. 2-oxoglutarate:[dihydrolipoyllysine-residue succinyltransferase]-lipoyllysine 2-oxidoreductase (decarboxylating, acceptor-succinylating) (MNXR48458_i), EC 1.2.4.2
   2 H(+) + 2-oxoglutarate + Enzyme N6-(lipoyl)lysine <-> CO(2) + [Dihydrolipoyllysine-residue succinyltransferase] S-succinyldihydrolipoyllysine  (intracellular)
   Genes: GSTUM_00000274001 or GSTUM_00000661001 or GSTUM_00007439001
   KEGG R01700

14. (1R,2S)-1-hydroxybutane-1,2,4-tricarboxylate:NAD+ oxidoreductase (decarboxylating) (MNXR55811_i), EC 1.1.1.87
   H(+) + oxalo-glutarate <-> CO(2) + 2-oxoadipate(2-)  (intracellular)
   Genes: GSTUM_00011274001
   KEGG R01936

15. RXN-13158.c (MNXR5662_i), EC 1.1.1.85
   NAD(+) + (2R,3S)-3-isopropylmalate(2-) <-> NADH(2-) + CO(2) + 4-methyl-2-oxopentanoate  (intracellular)
   Genes: GSTUM_00006378001
   KEGG R10052

16. 2-Propyn-1-al:NAD+ oxidoreductase (MNXR15207_i), EC 1.2.1.3
   H2O + prop-2-ynal + NAD(+) <-> 2 H(+) + NADH(2-) + propynoate  (intracellular)
   Genes: GSTUM_00004330001
   KEGG R02940

17. (1R,2S)-1-hydroxybutane-1,2,4-tricarboxylate:NAD+ oxidoreductase (decarboxylating) (MNXR55626_i), EC 1.1.1.155, 1.1.1.87
   H(+) + NADH(2-) + oxalo-glutarate <-> NAD(+) + (1R,2S)-homoisocitrate  (intracellular)
   Genes: GSTUM_00011274001
   KEGG R04862

18. L-Histidinol:NAD+ oxidoreductase (MNXR2968_i), EC 1.1.1.23
   3 H(+) + 2 NADH(2-) + L-histidine zwitterion <-> L-histidinol(1+) + H2O + 2 NAD(+)  (intracellular)
   Genes: GSTUM_00010427001
   KEGG R01158

19. citrate hydroxymutase (MNXR30608_i), EC 4.2.1.3
   isocitrate(3-) <-> citrate  (intracellular)
   Genes: GSTUM_00003967001 or GSTUM_00006278001
   KEGG R01324

20. squalene synthase (MNXR55919_i), EC 2.5.1.21
   H(+) + 2 Farnesyl diphosphate + NADPH <-> 2 diphosphate(3-) + squalene + NADP(+)  (intracellular)
   Genes: GSTUM_00004443001
   KEGG R06223

21. succinate:acceptor oxidoreductase (MNXR56677_i), EC 1.3.99.1
   AH2 + fumarate(2-) <-> succinate(2-) + an oxidized electron acceptor  (intracellular)
   Genes: GSTUM_00001949001 or GSTUM_00002127001 or GSTUM_00002676001 or GSTUM_00003372001 or GSTUM_00009772001
   KEGG R00412

22. 3-isopropylmalate dehydratase (MNXR6217_i), EC 4.2.1.33
   (2S)-2-isopropylmalate(2-) <-> (2R,3S)-3-isopropylmalate(2-)  (intracellular)
   Genes: GSTUM_00006413001
   KEGG R10170

23. BIOMASS_REACTION
   glycine + L-tyrosine zwitterion + L-aspartate(1-) + L-lysinium(1+) + L-threonine zwitterion + L-isoleucine zwitterion + L-leucine zwitterion + L-valine zwitterion + L-argininium(1+) + L-asparagine zwitterion + glutamate(1-) + L-glutamine zwitterion + L-proline + L-histidine zwitterion + L-alanine zwitterion + L-serine + L-cysteine zwitterion + L-methionine zwitterion + L-phenylalanine + L-tryptophan zwitterion + AMP + GMP(3-) + CMP + UMP(2-) + dAMP + dGMP(2-) + dCMP(2-) + dTMP + glycogen + ATP -> ADP + phosphate + biomass  (biomass)